Phosphatidylethanolamine biosynthesis in Zoogloea ramigera

Class: Phospholipid metabolism. Proteins placed by automatic annotation (unreviewed entries).

Sub-pathway: phosphatidylethanolamine from CDP-diacylglycerol
Step 2 of 2: phosphatidylserine decarboxylase (EC 4.1.1.65). Genes: psd (ZRA01_27230, A0A4Y4D1I1)
  a 1,2-diacyl-sn-glycero-3-phospho-L-serine + H(+) = a 1,2-diacyl-sn-glycero-3-phosphoethanolamine + CO2 [RHEA:20828]
